Propanoyl-CoA degradation in Pseudorhodobacter turbinis

Class: Metabolic intermediate metabolism. Proteins placed by automatic annotation (unreviewed entries).

Sub-pathway: succinyl-CoA from propanoyl-CoA
Step 1 of 3: propionyl-CoA carboxylase (EC 6.4.1.3). Genes: EOK75_00660 (A0A4P8EC85)
  propanoyl-CoA + hydrogencarbonate + ATP = (S)-methylmalonyl-CoA + ADP + phosphate + H(+) [RHEA:23720]
